# Cell cycle organisation > DNA replication > elongation > DNA polymerase epsilon complex > non-catalytic component Dpb2

Organism: Capsicum annuum
Source: MapMan bin assignment (PLAZA 5.0)

Genes assigned to this bin (1):
- CAN.G637.8

Identifier: 13.2.3.3.2
Parent bin: Cell cycle organisation > DNA replication > elongation > DNA polymerase epsilon complex
